A KEGG organism pathway
Organism: Oryza sativa japonica (Japanese rice) (Eukaryotes > Plants > Monocots > Grass family)
Genes are placed on KEGG's reference pathway by orthology. The organism may not use every step.

[Interactions and regulation (reference wiring, genes placed by orthology)]
4337536 [CHMP5]/9266052 [CHMP5] binds 107275709 [VPS4]/4325480 [VPS4]/4328374 [VPS4].
107275709 [VPS4]/4325480 [VPS4]/4328374 [VPS4] binds 4340850 [VTA1].
4327915 [CHMP7] binds 4341494 [CHMP4A_B] group (4341494 [CHMP4A_B], 4343270 [CHMP4A_B], 4346566 [CHMP4A_B], 4349637 [CHMP4A_B], 4351360 [CHMP4A_B]).
4341494 [CHMP4A_B] group binds 4330097 [PDCD6IP]/4348999 [PDCD6IP].
CHMP1 binds the complex of 107275709 [VPS4]/4325480 [VPS4]/4328374 [VPS4] + 4340850 [VTA1] and 4333538 [CHMP2A] group (4333538 [CHMP2A], 4342791 [CHMP2A], 4351205 [CHMP2A], 4348891 [CHMP2B]).

[Genes]
4331188: phosphatidylinositol 4-phosphate 5-kinase 9 isoform X1 [K00889; EC 2.7.1.68]
4332323: phosphatidylinositol 4-phosphate 5-kinase 1 [K00889; EC 2.7.1.68]
PIP5K (4333833): phosphatidylinositol 4-phosphate 5-kinase 1 [K00889; EC 2.7.1.68]
4333853: phosphatidylinositol 4-phosphate 5-kinase 1 [K00889; EC 2.7.1.68]
4344166: phosphatidylinositol 4-phosphate 5-kinase 6 isoform X1 [K00889; EC 2.7.1.68]
4349758: phosphatidylinositol 4-phosphate 5-kinase 6 [K00889; EC 2.7.1.68]
4351470: phosphatidylinositol 4-phosphate 5-kinase 6 [K00889; EC 2.7.1.68]
9267438: phosphatidylinositol 4-phosphate 5-kinase 6 isoform X2 [K00889; EC 2.7.1.68]
9269628: phosphatidylinositol 4-phosphate 5-kinase 6 isoform X1 [K00889; EC 2.7.1.68]
107277488: phospholipase [K01115; EC 3.1.4.4]
zeta: 1 isoform X1 [K01115; EC 3.1.4.4]
OsJ_00559 (4327647): phospholipase [K01115; EC 3.1.4.4]
alpha: 1 [K01115; EC 3.1.4.4]
4331421: phospholipase [K01115; EC 3.1.4.4]
beta: 1 [K01115; EC 3.1.4.4]
4333024: phospholipase [K01115; EC 3.1.4.4]
4334732: phospholipase [K01115; EC 3.1.4.4]
delta: phospholipase D1/2 [K01115; EC 3.1.4.4]
4337942: phospholipase [K01115; EC 3.1.4.4]
4341467: phospholipase [K01115; EC 3.1.4.4]
4341468: phospholipase [K01115; EC 3.1.4.4]
OsJ_21907 (4341469): phospholipase [K01115; EC 3.1.4.4]
4342872: phospholipase [K01115; EC 3.1.4.4]
4345514: phospholipase [K01115; EC 3.1.4.4]
4347089: phospholipase [K01115; EC 3.1.4.4]
4347745: phospholipase [K01115; EC 3.1.4.4]
4349161: phospholipase [K01115; EC 3.1.4.4]
gamma: 1 [K01115; EC 3.1.4.4]
9266665: phospholipase [K01115; EC 3.1.4.4]
9272440: phospholipase [K01115; EC 3.1.4.4]
4330669: dynamin-2A [K01528; EC 3.6.5.5]
4340644: dynamin-2B [K01528; EC 3.6.5.5]
4345610: dynamin-2A [K01528; EC 3.6.5.5]
4349546: clathrin heavy chain 1-like [K04646]
4351255: clathrin heavy chain 2-like [K04646]
4331370: AP-2 complex subunit alpha-2 [K11824]
4330379: AP-2 complex subunit mu [K11826]
4351755: AP-2 complex subunit sigma [K11827]
4327195: clathrin interactor EPSIN 1 isoform X1 [K12471]
4336871: clathrin interactor EPSIN 1 [K12471]
4346362: ENTH domain-containing protein C794.11c [K12471]
9268417: clathrin interactor EPSIN 2 [K12471]
4332215: protein EARLY-RESPONSIVE TO DEHYDRATION 7, chloroplastic [K19366]
P0541C02.8 (4342079): protein EARLY-RESPONSIVE TO DEHYDRATION 7, chloroplastic [K19366]
ARP2 (4345402): actin-related protein 2 isoform X1 [K17260]
ARP3 (4329867): actin-related protein 3 [K18584]
4344577: actin-related protein 3 [K18584]
4331146: actin-related protein 2/3 complex subunit 1B [K05757]
4324174: actin-related protein 2/3 complex subunit 2A [K05758]
4336383: actin-related protein 2/3 complex subunit 2B isoform X1 [K05758]
4328824: actin-related protein 2/3 complex subunit 3 isoform X1 [K05756]
4334780: actin-related protein 2/3 complex subunit 4 [K05755]
4350726: actin-related protein 2/3 complex subunit 5A [K05754]
107275844: heat shock cognate 70 kDa protein [K03283]
107279546: heat shock cognate 70 kDa protein-like [K03283]
4327388: heat shock 70 kDa protein 4 [K03283]
4332413: heat shock cognate 70 kDa protein 2 [K03283]
4332416: heat shock cognate 70 kDa protein [K03283]
4332420: heat shock cognate 70 kDa protein [K03283]
4334598: heat shock cognate 70 kDa protein 2 [K03283]
4338354: stromal 70 kDa heat shock-related protein, chloroplastic [K03283]
4339012: heat shock 70 kDa protein 4 [K03283]
4349971: heat shock cognate 70 kDa protein [K03283]
4349972: heat shock cognate 70 kDa protein [K03283]
4351208: heat shock cognate 70 kDa protein 2 [K03283]
4351875: stromal 70 kDa heat shock-related protein, chloroplastic [K03283]
9271426: heat shock cognate 70 kDa protein [K03283]
4340043: uncharacterized protein [K18465]
4335713: uncharacterized protein isoform X1 [K18464]
4335425: uncharacterized protein isoform X2 [K18463]
4343018: F-actin-capping protein subunit alpha [K10364]
4332978: probable F-actin-capping protein subunit beta isoform X1 [K10365]
4328954: vacuolar protein sorting-associated protein 29 [K18467]
4350961: vacuolar protein sorting-associated protein 26A [K18466]
4352271: vacuolar protein sorting-associated protein 26A [K18466]
4334459: vacuolar protein sorting-associated protein 35B [K18468]
4324542: AMSH-like ubiquitin thioesterase 3 [K11866; EC 3.4.19.12]
4326798: AMSH-like ubiquitin thioesterase 3 [K11866; EC 3.4.19.12]
4327852: AMSH-like ubiquitin thioesterase 2 isoform X1 [K11866; EC 3.4.19.12]
4325946: ras-related protein Rab7 [K07897; EC 3.6.5.2]
4327180: ras-related protein Rab7 [K07897; EC 3.6.5.2]
4339322: ras-related protein Rab7 [K07897; EC 3.6.5.2]
4339450: ras-related protein Rab7 [K07897; EC 3.6.5.2]
4331267: protein ELC-like [K12183]
4327840: vacuolar protein sorting-associated protein 28 homolog 1 [K12184]
4331873: vacuolar protein-sorting-associated protein 37 homolog 1 isoform X1 [K12185]
4333290: vacuolar protein-sorting-associated protein 37 homolog 1 isoform X1 [K12185]
107276137: vacuolar protein sorting-associated protein 22 homolog 1 [K12188]
9269587: vacuolar protein sorting-associated protein 22 homolog 1 isoform X1 [K12188]
4327592: vacuolar protein sorting-associated protein 36 [K12190]
4327163: vacuolar protein sorting-associated protein 25 [K12189]
4329866: vacuolar protein sorting-associated protein 20 homolog 2 [K12195]
4341494: vacuolar protein sorting-associated protein 32 homolog 2 [K12194]
4343270: vacuolar protein sorting-associated protein 32 homolog 1 [K12194]
4346566: vacuolar protein sorting-associated protein 32 homolog 2 [K12194]
4349637: vacuolar protein sorting-associated protein 32 homolog 2 isoform X1 [K12194]
4351360: vacuolar protein sorting-associated protein 32 homolog 2 [K12194]
4331337: vacuolar protein sorting-associated protein 24 homolog 1 [K12193]
4343227: vacuolar protein sorting-associated protein 24 homolog 1 isoform X1 [K12193]
4333538: vacuolar protein sorting-associated protein 2 homolog 2 [K12191]
4342791: vacuolar protein sorting-associated protein 2 homolog 1 isoform X2 [K12191]
4351205: vacuolar protein sorting-associated protein 2 homolog 1 [K12191]
4348891: vacuolar protein sorting-associated protein 2 homolog 3 [K12192]
4327915: uncharacterized protein [K15053]
107275709: protein SUPPRESSOR OF K(+) TRANSPORT GROWTH DEFECT 1 isoform X2 [K12196]
4325480: protein SUPPRESSOR OF K(+) TRANSPORT GROWTH DEFECT 1 [K12196]
4328374: protein SUPPRESSOR OF K(+) TRANSPORT GROWTH DEFECT 1 [K12196]
4340850: protein HOMOLOG OF MAMMALIAN LYST-INTERACTING PROTEIN 5 [K12199]
CHMP1 (4341638): eSCRT-related protein CHMP1 [K12197]
4337536: vacuolar protein sorting-associated protein 60.2 [K12198]
9266052: vacuolar protein sorting-associated protein 60.1 [K12198]
4330097: vacuolar-sorting protein BRO1 [K12200]
4348999: vacuolar-sorting protein BRO1 [K12200]
4348183: uncharacterized protein isoform X1 [K19367]
4324745: sorting nexin 1 [K17917]
4331646: ras-related protein RABF1 [K07887]
4333662: ras-related protein Rab5A-like [K07887]
4348725: ras-related protein RABF1 [K07887]
GLUP4 (4352862): ras-related protein Rab5A [K07887]
4328363: EH domain-containing protein 1 [K12483]
4337342: EH domain-containing protein 1 [K12483]
4341894: EH domain-containing protein 1 [K12483]
4329228: vacuolar protein sorting-associated protein 45 homolog [K12479]
4334590: ras-related protein RABE1c [K07901]
4339021: ras-related protein RABE1c [K07901]
4342644: ras-related protein RABE1d isoform X1 [K07901]
4342802: ras-related protein RABE1c [K07901]
4334619: ras-related protein Rab11C [K07904]
4337555: ras-related protein RABA2a [K07904]
4339623: ras-related protein RABA1f [K07904]
OsJ_21648 (4341266): ras-related protein RIC2 [K07904]
4346744: ras-related protein RABA1f [K07904]
4325738: probable ADP-ribosylation factor GTPase-activating protein AGD11 [K12486]
4328629: ADP-ribosylation factor GTPase-activating protein AGD12 [K12486]
4330565: ADP-ribosylation factor GTPase-activating protein AGD12 [K12486]
4338640: probable ADP-ribosylation factor GTPase-activating protein AGD11 isoform X1 [K12486]
4343612: ADP-ribosylation factor GTPase-activating protein AGD5 [K12486]
9271389: ADP-ribosylation factor GTPase-activating protein AGD12 isoform X1 [K12486]
4330061: ADP-ribosylation factor GTPase-activating protein AGD2 isoform X1 [K12489]
4346168: ADP-ribosylation factor GTPase-activating protein AGD3 [K12489]
4347541: ADP-ribosylation factor GTPase-activating protein AGD3 [K12489]
4332427: probable ADP-ribosylation factor GTPase-activating protein AGD6 [K12492]
4334823: probable ADP-ribosylation factor GTPase-activating protein AGD9 [K12493]
4349482: probable ADP-ribosylation factor GTPase-activating protein AGD8 [K12493]
4328595: brefeldin A-inhibited guanine nucleotide-exchange protein 1 [K18442]
4332241: brefeldin A-inhibited guanine nucleotide-exchange protein 2 [K18442]
4341555: brefeldin A-inhibited guanine nucleotide-exchange protein 1 isoform X1 [K18442]
4329190: ARF guanine-nucleotide exchange factor GNOM [K18443]
4334954: ARF guanine-nucleotide exchange factor GNL2 [K18443]
9271296: ARF guanine-nucleotide exchange factor GNOM [K18443]
107276116: ADP-ribosylation factor [K07937]
4326208: ADP-ribosylation factor 2-like isoform X2 [K07937]
OsJ_03844 (4327591): aDP-ribosylation factor 1 [K07937]
4328177: uncharacterized protein [K07937]
4330422: uncharacterized protein [K07937]
4334545: ADP-ribosylation factor 1-like isoform X1 [K07937]
ARF (4339157): aDP-ribosylation factor 2 [K07937]
4342745: ADP-ribosylation factor 1 [K07937]
4342746: ADP-ribosylation factor 1 [K07937]
4349518: ADP-ribosylation factor isoform 1 [K07937]

[Compounds on the reference map, across all species]
GDP; GTP; 1-Phosphatidyl-1D-myo-inositol 3-phosphate; 1-Phosphatidyl-D-myo-inositol 4,5-bisphosphate; Phosphatidylinositol-3,4,5-trisphosphate; 1-Phosphatidyl-1D-myo-inositol 3,5-bisphosphate

Name of this pathway: Endocytosis - Oryza sativa japonica (Japanese rice)
KEGG pathway osa04144
Class: Cellular Processes > Transport and catabolism

Endocytosis is a mechanism for cells to remove ligands, nutrients, and plasma membrane (PM) proteins, and lipids from the cell surface, bringing them into the cell interior. Transmembrane proteins entering through clathrin-dependent endocytosis (CDE) have sequences in their cytoplasmic domains that bind to the APs (adaptor-related protein complexes) and enable their rapid removal from the PM. In addition to APs and clathrin, there are numerous accessory proteins including dynamin. Depending on the various proteins that enter the endosome membrane, these cargoes are sorted to distinct destinations. Some cargoes, such as nutrient receptors, are recycled back to the PM. Ubiquitylated membrane proteins, such as activated growth-factor receptors, are sorted into intraluminal vesicles and eventually end up in the lysosome lumen via multivesicular endosomes (MVEs). There are distinct mechanisms of clathrin-independent endocytosis (CIE) depending upon the cargo and the cell type.

[Related pathways]
Phosphatidylinositol signaling system; SNARE interactions in vesicular transport; Lysosome

[References]
Acconcia F et al. Ubiquitin in trafficking: the network at work. Exp Cell Res 315:1610-8 (2009) doi:10.1016/j.yexcr.2008.10.014
Donaldson JG et al. Clathrin-independent endocytosis: a unique platform for cell signaling and PM remodeling. Cell Signal 21:1-6 (2009) doi:10.1016/j.cellsig.2008.06.020
Sorkin A. Cargo recognition during clathrin-mediated endocytosis: a team effort. Curr Opin Cell Biol 16:392-9 (2004) doi:10.1016/j.ceb.2004.06.001
Raiborg C and Stenmark H. The ESCRT machinery in endosomal sorting of ubiquitylated membrane proteins. Nature 458:445-52 (2009) doi:10.1038/nature07961
Scita G and Di Fiore PP. The endocytic matrix. Nature 463:464-73 (2010) doi:10.1038/nature08910
Le Roy C and Wrana JL. Clathrin- and non-clathrin-mediated endocytic regulation of cell signalling. Nat Rev Mol Cell Biol 6:112-26 (2005) doi:10.1038/nrm1571
Jovic M et al. The early endosome: a busy sorting station for proteins at the crossroads. Histol Histopathol 25:99-112 (2010) doi:10.14670/HH-25.99
Pietiainen VM et al. Viral entry, lipid rafts and caveosomes. Ann Med 37:394-403 (2005) doi:10.1080/07853890510011976
Grant BD and Donaldson JG. Pathways and mechanisms of endocytic recycling. Nat Rev Mol Cell Biol 10:597-608 (2009) doi:10.1038/nrm2755
Cullen PJ and Korswagen HC. Sorting nexins provide diversity for retromer-dependent trafficking events. Nat Cell Biol 14:29-37 (2012) doi:10.1038/ncb2374
